A KEGG organism pathway
Organism: Leucobacter tenebrionis (Prokaryotes > Bacteria > Actinomycetota > Leucobacter)
The steps and any description are KEGG's general ones. This genome's genes are matched to them by orthology.

Reaction sequence 1 (genes listed for only part of it):
(1) L-Glutamate => 4-Aminobutanoate. Reaction R00261. No gene is listed for this step.
(2) 4-Aminobutanoate <=> Succinate semialdehyde. 4-Aminobutanoate + 2-Oxoglutarate <=> Succinate semialdehyde + L-Glutamate (R01648, EC 2.6.1.19). Catalysed by 4-aminobutyrate aminotransferase / (S)-3-amino-2-methylpropionate transaminase / 5-aminovalerate transaminase: gabT (KVY00_02300), KVY00_13715.
(3) Succinate semialdehyde => Succinate. Succinate semialdehyde + NAD+ + H2O <=> Succinate + NADH + H+ (R00713, EC 1.2.1.16). Catalysed by succinate-semialdehyde dehydrogenase / glutarate-semialdehyde dehydrogenase: KVY00_02295, KVY00_08850, KVY00_10850, KVY00_14370. Alternatively: Succinate semialdehyde + NADP+ + H2O <=> Succinate + NADPH + H+ (R00714, EC 1.2.1.16, 1.2.1.79). Catalysed by succinate-semialdehyde dehydrogenase / glutarate-semialdehyde dehydrogenase: KVY00_02295, KVY00_08850, KVY00_10850, KVY00_14370.

Further reactions:
- L-Glutamate <=> Ammonia + 2-Oxoglutarate. L-Glutamate + NAD+ + H2O <=> 2-Oxoglutarate + Ammonia + NADH + H+ (R00243, EC 1.4.1.2, 1.4.1.3). Catalysed by glutamate dehydrogenase (NAD(P)+): KVY00_04270; glutamate dehydrogenase: KVY00_10625.
- L-Glutamate <=> Ammonia + 2-Oxoglutarate. L-Glutamate + NADP+ + H2O <=> 2-Oxoglutarate + Ammonia + NADPH + H+ (R00248, EC 1.4.1.13, 1.4.1.3, 1.4.1.4). Catalysed by glutamate dehydrogenase (NAD(P)+): KVY00_04270; glutamate dehydrogenase (NADP+): gdhA (KVY00_05780); glutamate synthase (NADPH) large chain: gltB (KVY00_00445); glutamate synthase (NADPH) small chain: KVY00_00450.
- L-Glutamine + 2-Oxoglutarate => L-Glutamate. 2 L-Glutamate + NADP+ <=> L-Glutamine + 2-Oxoglutarate + NADPH + H+ (R00114, EC 1.4.1.13). Catalysed by glutamate synthase (NADPH) large chain: gltB; glutamate synthase (NADPH) small chain: KVY00_00450.
- L-Glutamate => L-Glutamine. ATP + L-Glutamate + Ammonia <=> ADP + Orthophosphate + L-Glutamine (R00253, EC 6.3.1.2). Catalysed by glutamine synthetase: glnA (KVY00_01195), glnA (KVY00_01240).
- L-Glutamine => Ammonia + L-Glutamate. L-Glutamine + H2O <=> L-Glutamate + Ammonia (R00256, EC 3.5.1.2, 6.3.5.5). Catalysed by glutaminase: glsA (KVY00_12970); carbamoyl-phosphate synthase large subunit: carB (KVY00_01505); carbamoyl-phosphate synthase small subunit: carA (KVY00_01510); phosphoribosylformylglycinamidine synthase subunit PurQ / glutaminase: purQ (KVY00_06200).
- L-Glutamine => Carbamoyl phosphate. 2 ATP + L-Glutamine + HCO3- + H2O <=> 2 ADP + Orthophosphate + L-Glutamate + Carbamoyl phosphate (R00575, EC 6.3.5.5). Catalysed by carbamoyl-phosphate synthase large subunit: carB; carbamoyl-phosphate synthase small subunit: carA.
- L-Glutamine => D-Glucosamine 6-phosphate. L-Glutamine + D-Fructose 6-phosphate <=> L-Glutamate + D-Glucosamine 6-phosphate (R00768, EC 2.6.1.16). Catalysed by glutamine---fructose-6-phosphate transaminase (isomerizing): glmS (KVY00_04770).
- L-Glutamine => 5-Phosphoribosylamine. 5-Phosphoribosylamine + Diphosphate + L-Glutamate <=> L-Glutamine + 5-Phospho-alpha-D-ribose 1-diphosphate + H2O (R01072, EC 2.4.2.14). Catalysed by amidophosphoribosyltransferase: purF (KVY00_06155).
- (S)-1-Pyrroline-5-carboxylate <=> L-Glutamate. (S)-1-Pyrroline-5-carboxylate + NAD+ + 2 H2O <=> L-Glutamate + NADH + H+ (R00707, EC 1.2.1.88). Catalysed by RHH-type transcriptional regulator, proline utilization regulon repressor / proline dehydrogenase / delta 1-pyrroline-5-carboxylate dehydrogenase: KVY00_11005.
- (S)-1-Pyrroline-5-carboxylate <=> L-Glutamate. (S)-1-Pyrroline-5-carboxylate + NADP+ + 2 H2O <=> L-Glutamate + NADPH + H+ (R00708, EC 1.2.1.88). Catalysed by RHH-type transcriptional regulator, proline utilization regulon repressor / proline dehydrogenase / delta 1-pyrroline-5-carboxylate dehydrogenase: KVY00_11005.
- L-Alanine <=> Pyruvate. L-Alanine + 2-Oxoglutarate <=> Pyruvate + L-Glutamate (R00258, EC 2.6.1.2). Catalysed by alanine-synthesizing transaminase: KVY00_08505.
- Pyruvate => L-Alanine. L-Alanine + NAD+ + H2O <=> Pyruvate + Ammonia + NADH + H+ (R00396, EC 1.4.1.1). Catalysed by alanine dehydrogenase: ald (KVY00_14465).
- L-Aspartate <=> Oxaloacetate. L-Aspartate + 2-Oxoglutarate <=> Oxaloacetate + L-Glutamate (R00355, EC 2.6.1.1). Catalysed by aspartate aminotransferase: KVY00_10925.
- L-Aspartate => Oxaloacetate. L-Aspartate + H2O + Oxygen <=> Oxaloacetate + Ammonia + Hydrogen peroxide (R00357, EC 1.4.3.16). Catalysed by L-aspartate oxidase: KVY00_13415.
- L-Asparagine => L-Aspartate. L-Asparagine + H2O <=> L-Aspartate + Ammonia (R00485, EC 3.5.1.1). Catalysed by L-asparaginase: KVY00_04650.
- L-Aspartate => Fumarate. L-Aspartate <=> Fumarate + Ammonia (R00490, EC 4.3.1.1). Catalysed by aspartate ammonia-lyase: KVY00_04150.
- L-Aspartate <=> L-Asparagine. ATP + L-Aspartate + L-Glutamine + H2O <=> AMP + Diphosphate + L-Asparagine + L-Glutamate (R00578, EC 6.3.5.4). Catalysed by asparagine synthase (glutamine-hydrolysing): KVY00_12940.
- L-Aspartate => N6-(1,2-Dicarboxyethyl)-AMP. GTP + IMP + L-Aspartate <=> GDP + Orthophosphate + N6-(1,2-Dicarboxyethyl)-AMP (R01135, EC 6.3.4.4). Catalysed by adenylosuccinate synthase: KVY00_10255.
- N6-(1,2-Dicarboxyethyl)-AMP => Fumarate. N6-(1,2-Dicarboxyethyl)-AMP <=> Fumarate + AMP (R01083, EC 4.3.2.2). Catalysed by adenylosuccinate lyase: purB (KVY00_09215).
- L-Aspartate => N-Carbamoyl-L-aspartate. Carbamoyl phosphate + L-Aspartate <=> Orthophosphate + N-Carbamoyl-L-aspartate (R01397, EC 2.1.3.2). Catalysed by aspartate carbamoyltransferase catalytic subunit: KVY00_01525.
- L-Aspartate => N-(L-Arginino)succinate. ATP + L-Citrulline + L-Aspartate <=> AMP + Diphosphate + N-(L-Arginino)succinate (R01954, EC 6.3.4.5). Catalysed by argininosuccinate synthase: argG (KVY00_03385).
- N-(L-Arginino)succinate => Fumarate. N-(L-Arginino)succinate <=> Fumarate + L-Arginine (R01086, EC 4.3.2.1). Catalysed by argininosuccinate lyase: argH (KVY00_11510), argH (KVY00_13775).

The pathway described above: Alanine, aspartate and glutamate metabolism - Leucobacter tenebrionis
KEGG pathway ltn00250
Class: Metabolism > Amino acid metabolism
